Organism: Erigeron canadensis
Source: MapMan bin assignment (PLAZA 5.0)

Helicase component RecQ4A (2):
ECA234G4461, ECA240G1854

Topoisomerase component TOP3-alpha (1):
ECA248G2894

Non-catalytic component RMI1 (1):
ECA232G0893

Non-catalytic accessory component RMI2 (1):
ECA248G0451

MapMan bin: Cell cycle organisation > mitosis and meiosis > meiotic recombination > meiotic crossover > RTR Holliday junction dissolution complex
Identifier: 13.3.5.5.3
Parent bin: Cell cycle organisation > mitosis and meiosis > meiotic recombination > meiotic crossover
Child terms with annotated genes: Cell cycle organisation > mitosis and meiosis > meiotic recombination > meiotic crossover > RTR Holliday junction dissolution complex > helicase component RecQ4A (2); Cell cycle organisation > mitosis and meiosis > meiotic recombination > meiotic crossover > RTR Holliday junction dissolution complex > topoisomerase component TOP3-alpha (1); Cell cycle organisation > mitosis and meiosis > meiotic recombination > meiotic crossover > RTR Holliday junction dissolution complex > non-catalytic component RMI1 (1); Cell cycle organisation > mitosis and meiosis > meiotic recombination > meiotic crossover > RTR Holliday junction dissolution complex > non-catalytic accessory component RMI2 (1)
